Phytohormone action > brassinosteroid > perception and signal transduction > receptor complex > signalling protein kinase (BSK)
Lotus japonicus, MapMan bin assignment (PLAZA 5.0)

Identifier: 11.3.2.1.4
Parent bin: Phytohormone action > brassinosteroid > perception and signal transduction > receptor complex

Genes assigned to this bin (8):
Lj1g0018882, Lj3g0023916, Lj3g0016638, Lj4g0002703, LjContig00081g0007753, Lj3g0024389, Lj4g0027113, Lj1g0021456
